Organism: Photorhabdus australis subsp. thailandensis. Proteins placed by automatic annotation (unreviewed entries).

Sub-pathway: S-adenosylmethioninamine from S-adenosyl-L-methionine
Step 1 of 1: adenosylmethionine decarboxylase (EC 4.1.1.50). Genes: speD (Ppb6_00978, A0A1C0U742)
  S-adenosyl-L-methionine + H(+) = S-adenosyl 3-(methylsulfanyl)propylamine + CO2 [RHEA:15981]

Pathway: S-adenosylmethioninamine biosynthesis (amine and polyamine biosynthesis) in Photorhabdus australis subsp. thailandensis.
